A KEGG organism pathway
Organism: Mucilaginibacter ginkgonis (Prokaryotes > Bacteria > Bacteroidota > Mucilaginibacter)
Derived from the reference map by orthology, which does not show that the pathway is active here.

## Reaction sequence 1
1) UMP <=> UDP. ATP + UMP <=> ADP + UDP (R00158, EC 2.7.4.22). Catalysed by uridylate kinase: GO620_013880.
2) UDP <=> UTP. ATP + UDP <=> ADP + UTP (R00156, EC 2.7.4.6). Catalysed by nucleoside-diphosphate kinase: GO620_012550.
3) UTP => CTP. ATP + UTP + Ammonia <=> ADP + Orthophosphate + CTP (R00571, EC 6.3.4.2). Catalysed by CTP synthase: GO620_009445. Alternatively: ATP + UTP + L-Glutamine + H2O <=> ADP + Orthophosphate + CTP + L-Glutamate (R00573, EC 6.3.4.2). Catalysed by CTP synthase: GO620_009445.
4) CTP <=> CDP. ATP + CDP <=> ADP + CTP (R00570, EC 2.7.4.6). Catalysed by nucleoside-diphosphate kinase: GO620_012550.

## Reaction sequence 2
1) ADP => dADP. dADP + Thioredoxin disulfide + H2O <=> Thioredoxin + ADP (R02017, EC 1.17.4.1). Catalysed by ribonucleoside-diphosphate reductase alpha chain: GO620_008330; ribonucleoside-diphosphate reductase beta chain: GO620_008335.
2) dADP => dATP. ATP + dADP <=> ADP + dATP (R01137, EC 2.7.4.6). Catalysed by nucleoside-diphosphate kinase: GO620_012550.
3) New starting compound: GDP => dGDP. dGDP + Thioredoxin disulfide + H2O <=> GDP + Thioredoxin (R02019, EC 1.17.4.1). Catalysed by ribonucleoside-diphosphate reductase alpha chain: GO620_008330; ribonucleoside-diphosphate reductase beta chain: GO620_008335.
4) dGDP => dGTP. ATP + dGDP <=> ADP + dGTP (R01857, EC 2.7.4.6). Catalysed by nucleoside-diphosphate kinase: GO620_012550.
5) New starting compound: CDP => dCDP. dCDP + Thioredoxin disulfide + H2O <=> Thioredoxin + CDP (R02024, EC 1.17.4.1). Catalysed by ribonucleoside-diphosphate reductase alpha chain: GO620_008330; ribonucleoside-diphosphate reductase beta chain: GO620_008335.
6) dCDP <=> dCTP. ATP + dCDP <=> ADP + dCTP (R02326, EC 2.7.4.6). Catalysed by nucleoside-diphosphate kinase: GO620_012550.
7) New starting compound: UDP => dUDP. dUDP + Thioredoxin disulfide + H2O <=> Thioredoxin + UDP (R02018, EC 1.17.4.1). Catalysed by ribonucleoside-diphosphate reductase alpha chain: GO620_008330; ribonucleoside-diphosphate reductase beta chain: GO620_008335.
8) dUDP <=> dUTP. ATP + dUDP <=> ADP + dUTP (R02331, EC 2.7.4.6). Catalysed by nucleoside-diphosphate kinase: GO620_012550.

## Reaction sequence 3
1) L-Glutamine => Carbamoyl phosphate. 2 ATP + L-Glutamine + HCO3- + H2O <=> 2 ADP + Orthophosphate + L-Glutamate + Carbamoyl phosphate (R00575, EC 6.3.5.5). Catalysed by carbamoyl-phosphate synthase large subunit: GO620_001915, carB (GO620_014460); carbamoyl-phosphate synthase small subunit: carA (GO620_009065).
2) Carbamoyl phosphate => N-Carbamoyl-L-aspartate. Carbamoyl phosphate + L-Aspartate <=> Orthophosphate + N-Carbamoyl-L-aspartate (R01397, EC 2.1.3.2). Catalysed by aspartate carbamoyltransferase catalytic subunit: GO620_010670.
3) N-Carbamoyl-L-aspartate <=> (S)-Dihydroorotate. (S)-Dihydroorotate + H2O <=> N-Carbamoyl-L-aspartate (R01993, EC 3.5.2.3). Catalysed by dihydroorotase: GO620_006290, GO620_009410.
4) (S)-Dihydroorotate <=> Orotate. (S)-Dihydroorotate + Quinone <=> Orotate + Hydroquinone (R01868, EC 1.3.5.2). Catalysed by dihydroorotate dehydrogenase: GO620_004505.
5) Orotate + 5-Phospho-alpha-D-ribose 1-diphosphate <=> Orotidine 5'-phosphate. Orotidine 5'-phosphate + Diphosphate <=> Orotate + 5-Phospho-alpha-D-ribose 1-diphosphate (R01870, EC 2.4.2.10). Catalysed by orotate phosphoribosyltransferase: GO620_002745.
6) Orotidine 5'-phosphate => UMP. Orotidine 5'-phosphate <=> UMP + CO2 (R00965, EC 4.1.1.23). Catalysed by orotidine-5'-phosphate decarboxylase: pyrF (GO620_004470).

## Reaction sequence 4 (genes listed for only part of it)
1) UDP => dUDP. Reaction R02018 (GO620_008330, GO620_008335), as in step 7 of reaction sequence 2.
2) dUDP <=> dUTP. Reaction R02331 (GO620_012550), as in step 8 of reaction sequence 2.
3) dUTP => dUMP. dUTP + H2O <=> dUMP + Diphosphate (R02100, EC 3.6.1.23). Catalysed by dUTP diphosphatase: dut (GO620_011455).
4) dUMP => dTMP. dUMP + 5,10-Methylenetetrahydrofolate <=> Dihydrofolate + dTMP (R02101, EC 2.1.1.45). Catalysed by thymidylate synthase: GO620_004360.
5) dTMP => dTDP. Reaction R02094. No gene is listed for this step.
6) dTDP <=> dTTP. ATP + dTDP <=> ADP + dTTP (R02093, EC 2.7.4.6). Catalysed by nucleoside-diphosphate kinase: GO620_012550.

## Further reactions
- 3-Oxopropanoate => 3-Hydroxypropanoate. 3-Hydroxypropanoate + NADP+ <=> 3-Oxopropanoate + NADPH + H+ (R09289, EC 1.1.1.-). Catalysed by 3-hydroxy acid dehydrogenase / malonic semialdehyde reductase: GO620_009805.
- Uracil => UMP. UMP + Diphosphate <=> Uracil + 5-Phospho-alpha-D-ribose 1-diphosphate (R00966, EC 2.4.2.9). Catalysed by pyrimidine operon attenuation protein / uracil phosphoribosyltransferase: pyrR (GO620_010665), GO620_014105.
- UMP => Uridine. UMP + H2O <=> Uridine + Orthophosphate (R00963, EC 3.1.3.5). Catalysed by 5'-nucleotidase: GO620_009010; 5'/3'-nucleotidase: surE (GO620_009025).
- Uridine => UMP. ATP + Uridine <=> ADP + UMP (R00964, EC 2.7.1.48). Catalysed by uridine kinase: GO620_005920.
- Uridine => UMP. UTP + Uridine <=> UDP + UMP (R00967). Catalysed by uridine kinase: GO620_005920.
- Uridine => UMP. GTP + Uridine <=> GDP + UMP (R00968, EC 2.7.1.48). Catalysed by uridine kinase: GO620_005920.
- Uridine => UMP. ITP + Uridine <=> IDP + UMP (R00970). Catalysed by uridine kinase: GO620_005920.
- Uridine <=> Uracil. Uridine + Orthophosphate <=> Uracil + alpha-D-Ribose 1-phosphate (R01876, EC 2.4.2.3). Catalysed by uridine phosphorylase: GO620_010895.
- Uridine => UMP. dGTP + Uridine <=> dGDP + UMP (R01880). Catalysed by uridine kinase: GO620_005920.
- Uridine => UMP. dTTP + Uridine <=> dTDP + UMP (R02097). Catalysed by uridine kinase: GO620_005920.
- Uridine => UMP. dCTP + Uridine <=> dCDP + UMP (R02327). Catalysed by uridine kinase: GO620_005920.
- Uridine => UMP. dUTP + Uridine <=> dUDP + UMP (R02332). Catalysed by uridine kinase: GO620_005920.
- dUMP => Deoxyuridine. dUMP + H2O <=> Deoxyuridine + Orthophosphate (R02102, EC 3.1.3.5). Catalysed by 5'-nucleotidase: GO620_009010; 5'/3'-nucleotidase: surE.
- Deoxyuridine => dUMP. ATP + Deoxyuridine <=> ADP + dUMP (R02099, EC 2.7.1.21). Catalysed by thymidine kinase: GO620_001290.
- Deoxyuridine <=> Uracil. Deoxyuridine + Orthophosphate <=> Uracil + 2-Deoxy-D-ribose 1-phosphate (R02484, EC 2.4.2.3). Catalysed by uridine phosphorylase: GO620_010895.
- dTMP => Thymidine. dTMP + H2O <=> Thymidine + Orthophosphate (R01569, EC 3.1.3.5). Catalysed by 5'-nucleotidase: GO620_009010; 5'/3'-nucleotidase: surE.
- Thymidine => dTMP. ATP + Thymidine <=> ADP + dTMP (R01567, EC 2.7.1.21). Catalysed by thymidine kinase: GO620_001290.
- dTTP => dTMP. dTTP + H2O <=> dTMP + Diphosphate (R11323, EC 3.6.1.-). Catalysed by nucleoside triphosphate pyrophosphatase: maf (GO620_003405).
- UTP => UMP. UTP + H2O <=> UMP + Diphosphate (R00662, EC 3.6.1.-). Catalysed by nucleoside triphosphate pyrophosphatase: maf.
- CTP => CMP. CTP + H2O <=> CMP + Diphosphate (R00515, EC 3.6.1.-). Catalysed by nucleoside triphosphate pyrophosphatase: maf.
- Cytidine => CMP. ATP + Cytidine <=> ADP + CMP (R00513, EC 2.7.1.48). Catalysed by uridine kinase: GO620_005920.
- CMP => Cytidine. CMP + H2O <=> Cytidine + Orthophosphate (R00511, EC 3.1.3.5). Catalysed by 5'-nucleotidase: GO620_009010; 5'/3'-nucleotidase: surE.
- Cytidine => CMP. UTP + Cytidine <=> UDP + CMP (R00516). Catalysed by uridine kinase: GO620_005920.
- CMP <=> CDP. ATP + CMP <=> ADP + CDP (R00512, EC 2.7.4.25). Catalysed by CMP/dCMP kinase: GO620_009685.
- dCMP => dUMP. dCMP + H2O <=> dUMP + Ammonia (R01663, EC 3.5.4.12). Catalysed by dCMP deaminase: GO620_009690.
- dCMP => Deoxycytidine. dCMP + H2O <=> Deoxycytidine + Orthophosphate (R01664, EC 3.1.3.5). Catalysed by 5'-nucleotidase: GO620_009010; 5'/3'-nucleotidase: surE.
- Deoxycytidine => dCMP. ATP + Deoxycytidine <=> ADP + dCMP (R01666, EC 2.7.1.74). Catalysed by deoxyadenosine/deoxycytidine kinase: GO620_009155.
- dCMP <=> dCDP. ATP + dCMP <=> ADP + dCDP (R01665, EC 2.7.4.25). Catalysed by CMP/dCMP kinase: GO620_009685.
- 2'-Deoxy-5-hydroxymethylcytidine-5'-diphosphate => 2'-Deoxy-5-hydroxymethylcytidine-5'-triphosphate. 2'-Deoxy-5-hydroxymethylcytidine-5'-diphosphate + ATP <=> 2'-Deoxy-5-hydroxymethylcytidine-5'-triphosphate + ADP (R00139, EC 2.7.4.6). Catalysed by nucleoside-diphosphate kinase: GO620_012550.
- Deoxycytidine => Deoxyuridine. Deoxycytidine + H2O <=> Deoxyuridine + Ammonia (R02485, EC 3.5.4.5). Catalysed by cytidine deaminase: GO620_016950.
- dCTP => dUTP. dCTP + H2O <=> dUTP + Ammonia (R02325, EC 3.5.4.13). Catalysed by dCTP deaminase: GO620_011315.
- Cytidine => CMP. GTP + Cytidine <=> GDP + CMP (R00517, EC 2.7.1.48). Catalysed by uridine kinase: GO620_005920.
- Cytidine => CMP. dATP + Cytidine <=> dADP + CMP (R01548). Catalysed by uridine kinase: GO620_005920.
- Cytidine => Uridine. Cytidine + H2O <=> Uridine + Ammonia (R01878, EC 3.5.4.5). Catalysed by cytidine deaminase: GO620_016950.
- Cytidine => CMP. dGTP + Cytidine <=> dGDP + CMP (R02091). Catalysed by uridine kinase: GO620_005920.
- Cytidine => CMP. dCTP + Cytidine <=> dCDP + CMP (R02371). Catalysed by uridine kinase: GO620_005920.
- Cytidine => CMP. dUTP + Cytidine <=> dUDP + CMP (R02372). Catalysed by uridine kinase: GO620_005920.
- 3'-UMP => Uridine. 3'-UMP + H2O <=> Uridine + Orthophosphate (R01877, EC 3.1.3.6). Catalysed by 5'/3'-nucleotidase: surE.
- 3'-CMP => Cytidine. 3'-CMP + H2O <=> Cytidine + Orthophosphate (R02370, EC 3.1.3.6). Catalysed by 5'/3'-nucleotidase: surE.

Name of this pathway: Pyrimidine metabolism - Mucilaginibacter ginkgonis
KEGG pathway mgik00240
Class: Metabolism > Nucleotide metabolism

## Modules complete in this genome
- Pyrimidine ribonucleotide biosynthesis, UMP => UDP/UTP,CDP/CTP (M00052)
- Deoxyribonucleotide biosynthesis, ADP/GDP/CDP/UDP => dATP/dGTP/dCTP/dUTP (M00053)
